Nitric oxide stimulates guanylate cyclase

Organism: Caenorhabditis elegans
Source: Reactome R-CEL-392154

Inferred computationally, by protein orthology, from the curated human pathway; names of forms and residue numbers follow that pathway's proteins.

PMID: 16319917, 12881475, 18327704

Parent pathway: Platelet homeostasis
Contains the pathways:
- cGMP effects

Genes (sub-pathways included) (3): pde-1, pde-2, pde-5